# Lysine degradation - Corynebacterium glaucum
KEGG pathway cgv00310
Organism: Corynebacterium glaucum (Prokaryotes > Bacteria > Actinomycetota > Corynebacterium)
Genes are placed on KEGG's reference pathway by orthology. The organism may not use every step.
Class: Metabolism > Amino acid metabolism

Reactions:
- 5-Oxopentanoate <=> Glutarate. 5-Oxopentanoate + NAD+ + H2O <=> Glutarate + NADH + H+ (R02401, EC 1.2.1.20). Catalysed by succinate-semialdehyde dehydrogenase / glutarate-semialdehyde dehydrogenase: gabD2 (CGLAU_07650), gabD3 (CGLAU_09005), gabD1 (CGLAU_03245).
- Glutaryl-CoA => Crotonoyl-CoA. Glutaryl-CoA + Electron-transferring flavoprotein <=> Crotonoyl-CoA + Reduced electron-transferring flavoprotein + CO2 (R02488, EC 1.3.8.6). Catalysed by glutaryl-CoA dehydrogenase: acdA (CGLAU_11605).
- Acetoacetyl-CoA => Acetyl-CoA. 2 Acetyl-CoA <=> CoA + Acetoacetyl-CoA (R00238, EC 2.3.1.9). Catalysed by acetyl-CoA C-acetyltransferase: pcaF (CGLAU_03185).
- Enzyme N6-(dihydrolipoyl)lysine => Enzyme N6-(lipoyl)lysine. Enzyme N6-(dihydrolipoyl)lysine + NAD+ <=> Enzyme N6-(lipoyl)lysine + NADH + H+ (R07618, EC 1.8.1.4). Catalysed by dihydrolipoyl dehydrogenase: lpd (CGLAU_01065).
